Cofactor and Prosthetic Group Biosynthesis in Milkweed yellows phytoplasma str MW1
Subsystem of EMBL GEMs Milkweed yellows phytoplasma str MW1, a genome-scale metabolic model of Milkweed yellows phytoplasma str MW1. It holds 26 reactions and 6 genes.
The model file names no subsystems; reactions are grouped by the subsystem or pathway that their identifiers have in BiGG, VMH, KEGG or MetaCyc, so a group may be only a fragment of its pathway.

reaction | equation | compartment | EC | gene rule | PMID
Biotin synthase (ala-L producing) | L-Cysteine + Dethiobiotin -> L-Alanine + Biotin + 2 H+ | cytosol | - | - | -
Alanine transaminase | L-Alanine + Pyridoxal 5'-phosphate -> Pyridoxamine 5'-phosphate + Pyruvate | cytosol | - | WP_017192080.1 | -
Hypothetical enyme | H2O + Pyridoxamine 5'-phosphate -> Phosphate + Pyridoxamine | cytosol | 3.1.3.74 | - | -
Pyridoxamine 5'-phosphate oxidase | H2O + O2 + Pyridoxamine 5'-phosphate -> Hydrogen peroxide + Ammonium + Pyridoxal 5'-phosphate | cytosol | 1.4.3.5 | - | -
D-alanine transaminase | D-Alanine + Pyridoxal 5'-phosphate -> Pyridoxamine 5'-phosphate + Pyruvate | cytosol | - | WP_017192080.1 | -
Pyridoxal 5-phosphate phosphatase | H2O + Pyridoxal 5'-phosphate -> Phosphate + Pyridoxal | cytosol | 3.1.3.74 | WP_017192353.1 | -
Pyridoxal kinase | ATP + Pyridoxal -> ADP + H+ + Pyridoxal 5'-phosphate | cytosol | 2.7.1.35 | - | -
Biotin synthase | Dethiobiotin + 2 Sulfur <-> Biotin + Hydrogen sulfide | cytosol | 2.8.1.6 | - | -
Dihydrofolate reductase | 7,8-Dihydrofolate + H+ + NADPH <-> NADP+ + 5,6,7,8-Tetrahydrofolate | cytosol | 1.5.1.3 | WP_017192086.1 | -
GTP diphosphokinase | ATP + GTP -> AMP + Guanosine 3'-diphosphate 5'-triphosphate + H+ | cytosol | 2.7.6.5 | WP_017192281.1 | -
Guanosine 3'-diphosphate 5'-triphosphate 3'-diphosphatase | Guanosine 3'-diphosphate 5'-triphosphate + H2O -> GTP + Diphosphate | cytosol | 3.1.7.2 | - | -
Isopentenyl-diphosphate D-isomerase | Isopentenyl diphosphate <-> Dimethylallyl diphosphate | cytosol | 5.3.3.2 | - | -
Dimethylallyltranstransferase | Dimethylallyl diphosphate + Isopentenyl diphosphate -> Geranyl diphosphate + Diphosphate | cytosol | 2.5.1.1 | - | -
Geranyltranstransferase | Geranyl diphosphate + Isopentenyl diphosphate -> Farnesyl diphosphate + Diphosphate | cytosol | 2.5.1.10 | - | -
Octaprenyl pyrophosphate synthase | Farnesyl diphosphate + 5 Isopentenyl diphosphate -> All-trans-Octaprenyl diphosphate + 5 Diphosphate | cytosol | 2.5.1.90 | - | -
1,4-dihydroxy-2-naphthoate octaprenyltransferase | 1,4-Dihydroxy-2-naphthoate + H+ + All-trans-Octaprenyl diphosphate -> 2-Demethylmenaquinol 8 + CO2 + Diphosphate | cytosol | 2.5.1.74 | - | -
S-adenosylmethione:2-demthylmenaquinole methyltransferase (menaquinone 8) | 2-Demethylmenaquinol 8 + S-Adenosyl-L-methionine -> S-Adenosyl-L-homocysteine + H+ + Menaquinol 8 | cytosol | 2.1.1.163 | - | -
NAD diphosphatase | H2O + NAD+ -> AMP + 2 H+ + NMN | cytosol | 3.6.1.9 | WP_017192549.1 | -
Nicotinamide-nucleotide adenylyltransferase | ATP + H+ + NMN -> NAD+ + Diphosphate | cytosol | 2.7.7.18 | - | -
Nicotinamide-nucleotide amidase | H2O + NMN -> Ammonium + Nicotinate D-ribonucleotide | cytosol | 3.5.1.42 | - | -
NAD synthase (nh3) | ATP + Deamino-NAD+ + Ammonium -> AMP + H+ + NAD+ + Diphosphate | cytosol | 6.3.1.5 | WP_017192283.1 | -
Naphthoate synthase | O-Succinylbenzoyl-CoA -> CoA + 1,4-Dihydroxy-2-naphthoate | cytosol | 4.1.3.36 | - | -
Riboflavin kinase | ATP + Riboflavin -> ADP + FMN + H+ | cytosol | 2.7.1.26 | - | -
FMN adenylyltransferase | ATP + FMN + H+ -> FAD + Diphosphate | cytosol | 2.7.7.2 | - | -
Thiamine kinase | ATP + Thiamin -> ADP + H+ + Thiamin monophosphate | cytosol | 2.7.1.89 | - | -
Thiamine-phosphate kinase | ATP + Thiamin monophosphate -> ADP + Thiamine diphosphate | cytosol | 2.7.4.16 | - | -

Genes: WP_017192080.1, WP_017192086.1, WP_017192281.1, WP_017192549.1, WP_017192283.1, WP_017192353.1